Biotin metabolism - Sporomusa termitida
KEGG pathway sted00780
Organism: Sporomusa termitida (Prokaryotes > Bacteria > other Bacillota > Sporomusa)
The steps and any description are KEGG's general ones. This genome's genes are matched to them by orthology.
Class: Metabolism > Metabolism of cofactors and vitamins

Biotin biosynthesis, pimeloyl-ACP/CoA => biotin (module M00123, complete in this genome):
1) Pimeloyl-[acyl-carrier protein] => 8-Amino-7-oxononanoate. Pimeloyl-[acyl-carrier protein] + L-Alanine <=> 8-Amino-7-oxononanoate + Acyl-carrier protein + CO2 (R10124, EC 2.3.1.47). Catalysed by 8-amino-7-oxononanoate synthase: bioF (SPTER_12680).
2) New starting compound: Pimeloyl-CoA => 8-Amino-7-oxononanoate. Pimeloyl-CoA + L-Alanine <=> 8-Amino-7-oxononanoate + CoA + CO2 (R03210, EC 2.3.1.47). Catalysed by 8-amino-7-oxononanoate synthase: bioF.
3) 8-Amino-7-oxononanoate => 7,8-Diaminononanoate. S-Adenosyl-L-methionine + 8-Amino-7-oxononanoate <=> S-Adenosyl-4-methylthio-2-oxobutanoate + 7,8-Diaminononanoate (R03231, EC 2.6.1.62). Catalysed by adenosylmethionine---8-amino-7-oxononanoate aminotransferase: bioK (SPTER_12700).
4) 7,8-Diaminononanoate => Dethiobiotin. ATP + 7,8-Diaminononanoate + CO2 <=> ADP + Orthophosphate + Dethiobiotin (R03182, EC 6.3.3.3). Catalysed by dethiobiotin synthetase: bioD1 (SPTER_12690).
5) Dethiobiotin => Biotin. Dethiobiotin + Sulfur donor + 2 S-Adenosyl-L-methionine + 2 e- + 2 H+ <=> Biotin + 2 L-Methionine + 2 5'-Deoxyadenosine (R01078, EC 2.8.1.6). Catalysed by biotin synthase: SPTER_05860, bioB_1 (SPTER_23080), bioB_2 (SPTER_23090).

Pimeloyl-ACP biosynthesis, BioC-BioH pathway, malonyl-ACP => pimeloyl-ACP (module M00572, partly present):
1) Malonyl-[acyl-carrier protein] => Malonyl-[acp] methyl ester. Reaction R09543. No gene is listed for this step.
2) Malonyl-[acp] methyl ester => 3-Ketoglutaryl-[acp] methyl ester. Malonyl-[acp] methyl ester + Malonyl-[acyl-carrier protein] <=> 3-Ketoglutaryl-[acp] methyl ester + CO2 + Acyl-carrier protein (R10115, EC 2.3.1.179). Catalysed by 3-oxoacyl-[acyl-carrier-protein] synthase II: fabF (SPTER_17520).
3) 3-Ketoglutaryl-[acp] methyl ester => 3-Hydroxyglutaryl-[acp] methyl ester. 3-Ketoglutaryl-[acp] methyl ester + NADPH + H+ <=> 3-Hydroxyglutaryl-[acp] methyl ester + NADP+ (R10116, EC 1.1.1.100). Catalysed by 3-oxoacyl-[acyl-carrier protein] reductase: fabG_2 (SPTER_16020), fabG_3 (SPTER_17490), fabG_4 (SPTER_47350).
4) 3-Hydroxyglutaryl-[acp] methyl ester => Enoylglutaryl-[acp] methyl ester. 3-Hydroxyglutaryl-[acp] methyl ester <=> Enoylglutaryl-[acp] methyl ester + H2O (R10117, EC 4.2.1.59). Catalysed by 3-hydroxyacyl-[acyl-carrier-protein] dehydratase: fabZ (SPTER_34920).
5) Enoylglutaryl-[acp] methyl ester => Glutaryl-[acp] methyl ester. Reaction R10118. No gene is listed for this step.
6) Glutaryl-[acp] methyl ester => 3-Ketopimeloyl-[acp] methyl ester. Glutaryl-[acp] methyl ester + Malonyl-[acyl-carrier protein] <=> 3-Ketopimeloyl-[acp] methyl ester + CO2 + Acyl-carrier protein (R10119, EC 2.3.1.179). Catalysed by 3-oxoacyl-[acyl-carrier-protein] synthase II: fabF.
7) 3-Ketopimeloyl-[acp] methyl ester => 3-Hydroxypimeloyl-[acp] methyl ester. 3-Ketopimeloyl-[acp] methyl ester + NADPH + H+ <=> 3-Hydroxypimeloyl-[acp] methyl ester + NADP+ (R10120, EC 1.1.1.100). Catalysed by 3-oxoacyl-[acyl-carrier protein] reductase: fabG_2, fabG_3, fabG_4.
8) 3-Hydroxypimeloyl-[acp] methyl ester => Enoylpimeloyl-[acp] methyl ester. 3-Hydroxypimeloyl-[acp] methyl ester <=> Enoylpimeloyl-[acp] methyl ester + H2O (R10121, EC 4.2.1.59). Catalysed by 3-hydroxyacyl-[acyl-carrier-protein] dehydratase: fabZ.
9) Enoylpimeloyl-[acp] methyl ester => Pimeloyl-[acyl-carrier protein] methyl ester. Reaction R10122. No gene is listed for this step.
10) Pimeloyl-[acyl-carrier protein] methyl ester => Pimeloyl-[acyl-carrier protein]. Reaction R09725. No gene is listed for this step.

Further reactions:
  Pimelate => Pimeloyl-CoA. ATP + Pimelate + CoA <=> AMP + Diphosphate + Pimeloyl-CoA (R03209, EC 6.2.1.14). Catalysed by 6-carboxyhexanoate--CoA ligase: bioW (SPTER_12670).
  8-Amino-7-(carboxyamino)nonanoate => Dethiobiotin. 8-Amino-7-(carboxyamino)nonanoate + ATP <=> Dethiobiotin + ADP + Orthophosphate (R12934, EC 6.3.3.3). Catalysed by dethiobiotin synthetase: bioD1.
  Biotin => Biotinyl-5'-AMP. ATP + Biotin <=> Diphosphate + Biotinyl-5'-AMP (R01074, EC 6.3.4.15). Catalysed by BirA family transcriptional regulator, biotin operon repressor / biotin---[acetyl-CoA-carboxylase] ligase: birA (SPTER_48570).
  Biotinyl-5'-AMP => Holo-[carboxylase]. Biotinyl-5'-AMP + Apo-[carboxylase] <=> AMP + Holo-[carboxylase] (R05145, EC 6.3.4.15). Catalysed by BirA family transcriptional regulator, biotin operon repressor / biotin---[acetyl-CoA-carboxylase] ligase: birA.

Modules complete in this genome:
  Biotin biosynthesis, pimeloyl-ACP/CoA => biotin (M00123)
  Biotin biosynthesis, BioW pathway, pimelate => pimeloyl-CoA => biotin (M00577)
